microRNA family: miR-146 (seed GAGAACU)
Species: Pan troglodytes
Database: TargetScanHuman 8.0
Description: Members: ptr-miR-146a UGAGAACUGAAUUCCAUGGGUU; ptr-miR-146b UGAGAACUGAAUUCCAUAGGCU
Method: default predictions from seed matches in 3' UTRs; a lower score predicts stronger repression; sites lie in this species' sequence aligned to the human 3' UTR, and genes are matched by the human symbol

Cumulative weighted context++ score -0.4 or lower (14):
- AC012215.1
- CDKN2AIP (CDKN2A interacting protein)
- HNRNPD (heterogeneous nuclear ribonucleoprotein D)
- IGSF1 (immunoglobulin superfamily member 1)
- IRAK1 (interleukin 1 receptor associated kinase 1)
- KBTBD4 (kelch repeat and BTB domain containing 4)
- NOVA1 (NOVA alternative splicing regulator 1)
- PSMA4 (proteasome 20S subunit alpha 4)
- SCN3B (sodium voltage-gated channel beta subunit 3)
- SLC10A3 (solute carrier family 10 member 3)
- TDRKH (tudor and KH domain containing)
- TRAF6 (TNF receptor associated factor 6)
- ZBTB2 (zinc finger and BTB domain containing 2)
- ZDHHC13 (zinc finger DHHC-type palmitoyltransferase 13)

Score from -0.4 to -0.2 (61):
- ZNRF2 (zinc and ring finger 2)
- ACER3 (alkaline ceramidase 3)
- SLC19A3 (solute carrier family 19 member 3)
- ACYP2 (acylphosphatase 2)
- ZBTB26 (zinc finger and BTB domain containing 26)
- GATD3 (glutamine amidotransferase class 1 domain containing 3)
- WWC2 (WW and C2 domain containing 2)
- CALHM5 (calcium homeostasis modulator family member 5)
- MMP16 (matrix metallopeptidase 16)
- RNF4 (ring finger protein 4)
- STC1 (stanniocalcin 1)
- ZNF148 (zinc finger protein 148)
- SORT1 (sortilin 1)
- BAG1 (BAG cochaperone 1)
- LFNG (LFNG O-fucosylpeptide 3-beta-N-acetylglucosaminyltransferase)
- GDNF (glial cell derived neurotrophic factor)
- ACKR2 (atypical chemokine receptor 2)
- SIAH2 (siah E3 ubiquitin protein ligase 2)
- DNPEP (aspartyl aminopeptidase)
- FMO2 (flavin containing dimethylaniline monoxygenase 2)
- DCAF12 (DDB1 and CUL4 associated factor 12)
- NUDT17 (nudix hydrolase 17)
- PGK1 (phosphoglycerate kinase 1)
- SH3GL2 (SH3 domain containing GRB2 like 2, endophilin A1)
- NEMP1 (nuclear envelope integral membrane protein 1)
- TRMT6 (tRNA methyltransferase 6 non-catalytic subunit)
- CD80 (CD80 molecule)
- RARB (retinoic acid receptor beta)
- RPA3 (replication protein A3)
- ZNF532 (zinc finger protein 532)
- SBSPON (somatomedin B and thrombospondin type 1 domain containing)
- FBXW2 (F-box and WD repeat domain containing 2)
- SMAD4 (SMAD family member 4)
- MARCHF6 (membrane associated ring-CH-type finger 6)
- VPS52 (VPS52 subunit of GARP complex)
- C17orf78
- APPL1 (adaptor protein, phosphotyrosine interacting with PH domain and leucine zipper 1)
- SEC23IP (SEC23 interacting protein)
- EIF4G2 (eukaryotic translation initiation factor 4 gamma 2)
- CDC14A (cell division cycle 14A)
- PTPRA (protein tyrosine phosphatase receptor type A)
- CASK (calcium/calmodulin dependent serine protein kinase)
- OSTN (osteocrin)
- USP3 (ubiquitin specific peptidase 3)
- NRAS (NRAS proto-oncogene, GTPase)
- NF2 (NF2, moesin-ezrin-radixin like (MERLIN) tumor suppressor)
- GOSR1 (golgi SNAP receptor complex member 1)
- VTI1B (vesicle transport through interaction with t-SNAREs 1B)
- LCOR (ligand dependent nuclear receptor corepressor)
- KLF7 (KLF transcription factor 7)
- NUMB (NUMB endocytic adaptor protein)
- VASN (vasorin)
- FAM169A (family with sequence similarity 169 member A)
- ZNF652 (zinc finger protein 652)
- POU3F2 (POU class 3 homeobox 2)
- ZSCAN29 (zinc finger and SCAN domain containing 29)
- STRBP (spermatid perinuclear RNA binding protein)
- RCAN1 (regulator of calcineurin 1)
- AFAP1L2 (actin filament associated protein 1 like 2)
- CARD10 (caspase recruitment domain family member 10)
- MIMS1 (mitochondrial inner membrane scaffold 1)

Score weaker than -0.2, or not scored (199):
AAK1, ABL2, ADAM19, AMN, ARMC8, ATG7, ATP5J2-PTCD1, BEND4, BMPR1A, BNC1, BRD4, BTG2, C10orf76, C16orf52, C16orf72, C17H17orf75, C4orf3, CAMSAP1, CCDC6, CCNJ, CD3D, CDON, CDS1, CELF1, CELF2,
CELF3, CLCN6, CNTFR, COG8, CRB3, CRNKL1, DDHD1, DDX49, DENND2B, DGKG, DLGAP2, DNAJB14, DNAL1, DUSP16, DYNLL2, EDNRB, EHF, EIF5A2, ERBB4, FBXO28, FLOT2, FRYL, FZD1, GALNT10, GATA6,
GGA2, GINM1, GLYATL3, GMPS, GNL1, GPBP1, GPR75, GRID1, GRSF1, HIC2, HIPK3, HSPA4L, IGF2R, IKZF3, IMPA2, IST1, JAZF1, KCMF1, KCND3, KCNK10, KCTD15, KDM2B, KIF24, KIF26B, KMT2D,
KPNA6, LAYN, LCP2, LIN28A, LRP2, LRRC15, LRRC8B, LSM11, LTB, MAN1C1, MAPT, MARK1, MED1, MFHAS1, MTDH, MYBL1, MYLK3, MYO5A, MYO6, MYT1, NAIF1, NFATC2, NPAS4, NRP2, NSD1,
NUCKS1, PBX2, PDF, PDHB, PDZD8, PER1, PHOX2B, PIK3CB, PIP5K1B, PM20D2, POLH, POLR3H, PPP1R11, PPP1R3B, PRCP, PRELID2, PRKAA2, PRX, PTCD1, PTGFRN, QKI, RABGAP1, RCSD1, REL, RFTN2,
RFX7, RIMS2, RIPOR2, RNASEL, RNF32, ROBO1, RP11-156E8.1, RP11-343C2.12, RPAP2, RPS15, RRAGD, RUFY1, RUNX1T1, SACK1F, SAMD8, SARNP, SCN1A, SEMA3G, SETD9, SGIP1, SLC2A14, SLC2A3, SLC39A1, SLC66A2, SLCO3A1,
SLITRK3, SMARCA5, SMTNL2, SNX22, SOX5, SP8, SPRY3, SRRD, SRRM4, SRSF12, STAU2, STK40, STRN, STXBP6, SYT1, SYT13, TAF9B, TANC2, TASOR, TBC1D20, TCF21, TLCD2, TLCD5, TM9SF2, TMEM120B,
TMEM200C, TMEM216, TMEM33, TNIK, TTL, UBA6, UBE2W, UBXN7, UNC5D, USP44, USP47, VAT1, WASF2, WASF3, WDR12, XIAP, XKR4, ZBTB8B, ZC3H6, ZFYVE1, ZNF367, ZNF37A, ZNF512B, ZNRF3
